Cc06_g01610 targets
Coffea canephora, PlantRegMap

Method: promoter scan with the factor's binding motif, no further support

Genes with the motif in their promoter (452):
Cc00_g01790, Cc00_g02200, Cc00_g02700, Cc00_g02740, Cc00_g02920, Cc00_g02970, Cc00_g03010, Cc00_g03970, Cc00_g04170, Cc00_g04280, Cc00_g04560, Cc00_g05540, Cc00_g06430, Cc00_g06910, Cc00_g08290, Cc00_g08700, Cc00_g08910, Cc00_g09050, Cc00_g10500, Cc00_g11630, Cc00_g12030, Cc00_g12050, Cc00_g12510, Cc00_g13590, Cc00_g13980,
Cc00_g14240, Cc00_g14350, Cc00_g14870, Cc00_g16210, Cc00_g17580, Cc00_g18380, Cc00_g18660, Cc00_g18750, Cc00_g18920, Cc00_g19080, Cc00_g19090, Cc00_g19520, Cc00_g19810, Cc00_g20110, Cc00_g22250, Cc00_g22270, Cc00_g22380, Cc00_g24440, Cc00_g24630, Cc00_g24930, Cc00_g24950, Cc00_g25610, Cc00_g26000, Cc00_g26010, Cc00_g27200,
Cc00_g27230, Cc00_g27650, Cc00_g27890, Cc00_g28390, Cc00_g28890, Cc00_g29370, Cc00_g29740, Cc00_g30430, Cc00_g30660, Cc00_g30970, Cc00_g31160, Cc00_g31470, Cc00_g32290, Cc00_g33140, Cc00_g35640, Cc00_g35680, Cc01_g00660, Cc01_g00920, Cc01_g02800, Cc01_g02970, Cc01_g04950, Cc01_g05380, Cc01_g05930, Cc01_g06490, Cc01_g07200,
Cc01_g07550, Cc01_g07780, Cc01_g08930, Cc01_g09740, Cc01_g12220, Cc01_g13380, Cc01_g13950, Cc01_g14190, Cc01_g14440, Cc01_g16190, Cc01_g16220, Cc01_g16840, Cc01_g17320, Cc01_g17590, Cc01_g18040, Cc01_g18300, Cc01_g18610, Cc01_g18990, Cc01_g19480, Cc01_g19750, Cc01_g20260, Cc01_g20950, Cc01_g21100, Cc02_g00600, Cc02_g00840,
Cc02_g01030, Cc02_g01840, Cc02_g02680, Cc02_g03480, Cc02_g03630, Cc02_g06070, Cc02_g06380, Cc02_g07000, Cc02_g07230, Cc02_g07850, Cc02_g08080, Cc02_g08170, Cc02_g08240, Cc02_g08970, Cc02_g09110, Cc02_g09910, Cc02_g10750, Cc02_g10940, Cc02_g11150, Cc02_g11540, Cc02_g11980, Cc02_g12000, Cc02_g12520, Cc02_g12610, Cc02_g12640,
Cc02_g12760, Cc02_g12970, Cc02_g13420, Cc02_g13650, Cc02_g14110, Cc02_g14140, Cc02_g14170, Cc02_g14690, Cc02_g15190, Cc02_g15300, Cc02_g15500, Cc02_g17410, Cc02_g17450, Cc02_g17720, Cc02_g18370, Cc02_g18390, Cc02_g18720, Cc02_g19040, Cc02_g19310, Cc02_g19550, Cc02_g20230, Cc02_g20570, Cc02_g20800, Cc02_g21190, Cc02_g22080,
Cc02_g22980, Cc02_g23310, Cc02_g23890, Cc02_g24640, Cc02_g24780, Cc02_g25250, Cc02_g25280, Cc02_g25470, Cc02_g26490, Cc02_g26600, Cc02_g27230, Cc02_g28020, Cc02_g28240, Cc02_g28760, Cc02_g30620, Cc02_g31420, Cc02_g31800, Cc02_g32550, Cc02_g32750, Cc02_g32850, Cc02_g33110, Cc02_g33950, Cc02_g34060, Cc02_g34220, Cc02_g34440,
Cc02_g35160, Cc02_g35380, Cc02_g35980, Cc02_g37110, Cc02_g37320, Cc02_g37620, Cc02_g37830, Cc02_g37840, Cc03_g00260, Cc03_g00770, Cc03_g01410, Cc03_g01590, Cc03_g01830, Cc03_g03730, Cc03_g05540, Cc03_g06010, Cc03_g08440, Cc03_g08920, Cc03_g08970, Cc03_g09460, Cc03_g09480, Cc03_g09490, Cc03_g09690, Cc03_g09700, Cc03_g11050,
Cc03_g11770, Cc03_g13360, Cc03_g13480, Cc03_g14110, Cc03_g14950, Cc03_g15310, Cc03_g15360, Cc03_g15700, Cc04_g01270, Cc04_g01480, Cc04_g01610, Cc04_g01830, Cc04_g02090, Cc04_g02530, Cc04_g02770, Cc04_g03040, Cc04_g03080, Cc04_g03260, Cc04_g04250, Cc04_g04490, Cc04_g04500, Cc04_g05430, Cc04_g05630, Cc04_g06590, Cc04_g06650,
Cc04_g06840, Cc04_g07510, Cc04_g07650, Cc04_g09950, Cc04_g10020, Cc04_g10620, Cc04_g11700, Cc04_g13460, Cc04_g14060, Cc04_g14550, Cc04_g14570, Cc04_g15000, Cc04_g15890, Cc04_g16180, Cc04_g16450, Cc04_g16460, Cc04_g16670, Cc04_g17190, Cc05_g00380, Cc05_g01520, Cc05_g02600, Cc05_g03360, Cc05_g03820, Cc05_g03930, Cc05_g05060,
Cc05_g07150, Cc05_g07260, Cc05_g07280, Cc05_g07930, Cc05_g08740, Cc05_g08950, Cc05_g09220, Cc05_g09230, Cc05_g09260, Cc05_g09630, Cc05_g10330, Cc05_g10550, Cc05_g10750, Cc05_g11430, Cc05_g11740, Cc05_g12340, Cc05_g13070, Cc05_g13190, Cc06_g00630, Cc06_g04630, Cc06_g04750, Cc06_g07060, Cc06_g07300, Cc06_g07660, Cc06_g07870,
Cc06_g08290, Cc06_g08320, Cc06_g08460, Cc06_g09370, Cc06_g10190, Cc06_g10290, Cc06_g11110, Cc06_g11390, Cc06_g12510, Cc06_g12880, Cc06_g13540, Cc06_g14490, Cc06_g14630, Cc06_g14820, Cc06_g15090, Cc06_g16450, Cc06_g17200, Cc06_g17440, Cc06_g17580, Cc06_g17970, Cc06_g18870, Cc06_g19290, Cc06_g20070, Cc06_g20780, Cc06_g21580,
Cc06_g21810, Cc06_g23170, Cc06_g23510, Cc06_g23680, Cc07_g00520, Cc07_g01370, Cc07_g01490, Cc07_g01740, Cc07_g01790, Cc07_g02460, Cc07_g02800, Cc07_g02970, Cc07_g05350, Cc07_g06070, Cc07_g06290, Cc07_g06360, Cc07_g06380, Cc07_g06500, Cc07_g07160, Cc07_g07520, Cc07_g07730, Cc07_g09470, Cc07_g10750, Cc07_g11020, Cc07_g11390,
Cc07_g11550, Cc07_g11860, Cc07_g12910, Cc07_g13260, Cc07_g13410, Cc07_g13520, Cc07_g14670, Cc07_g14790, Cc07_g15090, Cc07_g16370, Cc07_g17800, Cc07_g17990, Cc07_g18500, Cc07_g19050, Cc07_g19220, Cc07_g20120, Cc07_g20150, Cc07_g20550, Cc07_g20610, Cc07_g20930, Cc07_g20940, Cc07_g20950, Cc08_g01150, Cc08_g01510, Cc08_g01770,
Cc08_g02170, Cc08_g02390, Cc08_g03090, Cc08_g03510, Cc08_g04120, Cc08_g04210, Cc08_g05020, Cc08_g06620, Cc08_g07500, Cc08_g10770, Cc08_g12370, Cc08_g13860, Cc08_g13930, Cc08_g14230, Cc08_g14750, Cc08_g15900, Cc08_g16210, Cc08_g16350, Cc09_g00450, Cc09_g00500, Cc09_g00570, Cc09_g00860, Cc09_g01980, Cc09_g03090, Cc09_g03900,
Cc09_g03940, Cc09_g06040, Cc09_g06160, Cc09_g06450, Cc09_g06460, Cc09_g07020, Cc09_g07230, Cc09_g07330, Cc09_g08220, Cc09_g09880, Cc09_g10390, Cc10_g02080, Cc10_g02680, Cc10_g02740, Cc10_g02810, Cc10_g03650, Cc10_g03860, Cc10_g04140, Cc10_g05010, Cc10_g05390, Cc10_g06360, Cc10_g07100, Cc10_g07140, Cc10_g07500, Cc10_g07710,
Cc10_g08180, Cc10_g08580, Cc10_g08830, Cc10_g09330, Cc10_g09760, Cc10_g09930, Cc10_g10260, Cc10_g11310, Cc10_g11920, Cc10_g12590, Cc10_g12960, Cc10_g14300, Cc10_g14550, Cc10_g14620, Cc10_g15270, Cc11_g00760, Cc11_g01010, Cc11_g01310, Cc11_g01750, Cc11_g01830, Cc11_g02230, Cc11_g02750, Cc11_g03220, Cc11_g03230, Cc11_g03480,
Cc11_g03640, Cc11_g04690, Cc11_g05070, Cc11_g05200, Cc11_g05210, Cc11_g06450, Cc11_g07050, Cc11_g07110, Cc11_g08000, Cc11_g08450, Cc11_g08910, Cc11_g09890, Cc11_g10350, Cc11_g10640, Cc11_g10690, Cc11_g11300, Cc11_g11770, Cc11_g12230, Cc11_g12290, Cc11_g12330, Cc11_g13320, Cc11_g13450, Cc11_g13550, Cc11_g14870, Cc11_g14880,
Cc11_g15110, Cc11_g15780
